Organism: Stackebrandtia albiflava. Proteins placed by automatic annotation (unreviewed entries).

Sub-pathway: L-valine from pyruvate
Step 1 of 4: acetolactate synthase (EC 2.2.1.6). Genes: LX16_4765 (A0A562UQT1), LX16_4764 (A0A562UQU5)
  2 pyruvate + H(+) = (2S)-2-acetolactate + CO2 [RHEA:25249]
Step 2 of 4: ketol-acid reductoisomerase (NADP(+)) (EC 1.1.1.86); ketol-acid reductoisomerase [NAD(P)(+)] (EC 1.1.1.383). Genes: ilvC (LX16_4763, A0A562UQT8)
  (2R)-2,3-dihydroxy-3-methylbutanoate + NADP(+) = (2S)-2-acetolactate + NADPH + H(+) [RHEA:22068]
  (2R,3R)-2,3-dihydroxy-3-methylpentanoate + NADP(+) = (S)-2-ethyl-2-hydroxy-3-oxobutanoate + NADPH + H(+) [RHEA:13493]
Step 3 of 4: dihydroxy-acid dehydratase (EC 4.2.1.9). Genes: ilvD (LX16_4768, A0A562UQT2)
  (2R,3R)-2,3-dihydroxy-3-methylpentanoate = (S)-3-methyl-2-oxopentanoate + H2O [RHEA:27694]
  (2R)-2,3-dihydroxy-3-methylbutanoate = 3-methyl-2-oxobutanoate + H2O [RHEA:24809]
Step 4 of 4: branched-chain-amino-acid transaminase (EC 2.6.1.42). Genes: LX16_4744 (A0A562UQS6)
  L-leucine + 2-oxoglutarate = 4-methyl-2-oxopentanoate + L-glutamate [RHEA:18321]
  L-isoleucine + 2-oxoglutarate = (S)-3-methyl-2-oxopentanoate + L-glutamate [RHEA:24801]
  L-valine + 2-oxoglutarate = 3-methyl-2-oxobutanoate + L-glutamate [RHEA:24813]

Pathway: L-valine biosynthesis (amino-acid biosynthesis) in Stackebrandtia albiflava.
